Galactose metabolism in Cephaloticoccus primus

Class: Carbohydrate metabolism. Proteins placed by automatic annotation (unreviewed entries).

Member: UDP-glucose--hexose-1-phosphate uridylyltransferase (EC 2.7.7.12). Genes: AXK11_07690 (A0A139SJJ8)
  alpha-D-galactose 1-phosphate + UDP-alpha-D-glucose = alpha-D-glucose 1-phosphate + UDP-alpha-D-galactose [RHEA:13989]
Member: UDP-glucose 4-epimerase (EC 5.1.3.2). Genes: AXK11_05635 (A0A139SMT3)
  UDP-alpha-D-glucose = UDP-alpha-D-galactose [RHEA:22168]
